A KEGG organism pathway
Organism: Tetrapisispora phaffii (Eukaryotes > Fungi > Ascomycetes > Saccharomycetes)
Derived from the reference map by orthology, which does not show that the pathway is active here.

## Interactions and regulation (reference wiring, genes placed by orthology)
  Key: -> activation, -| inhibition, => induced expression, =| repressed expression, --- binding, -+- dissociation, ..> indirect effect, -/- lost interaction, ... state change.
  TPHA0L02130 --- TPHA0F03570
  TPHA0F03570 --- TPHA0O00710
  the complex of TPHA0L02130 + TPHA0F03570 + TPHA0O00710 -| the complex of TPHA0H00410 + TPHA0I03300 + TPHA0A03760 (phosphorylation)
  the complex of TPHA0L02130 + TPHA0F03570 + TPHA0O00710 -> TPHA0C02680
  TPHA0C02680 -> TPHA0A03180/TPHA0P00880
  TPHA0A03180/TPHA0P00880 -| the complex of TPHA0H00410 + TPHA0I03300 + TPHA0A03760 (dephosphorylation)
  TPHA0H00410 -> TPHA0I03300
  TPHA0I03300 --- TPHA0A03760
  TPHA0C02310 -> 1-Phosphatidyl-D-myo-inositol (phosphorylation)
  TPHA0D01200 --- TPHA0B02660
  the complex of TPHA0B02660 + TPHA0D01200 -> TPHA0E00800 (indirect effect)
  the complex of TPHA0B02660 + TPHA0D01200 -> TPHA0D03650
  TPHA0D03650 -> TPHA0E00800
  TPHA0P01710 -> TPHA0E00800
  TPHA0P01710 -| the complex of TPHA0E00800 + Phosphatidylethanolamine
  TPHA0A05330 -> TPHA0B02660; TPHA0E00800

## Genes
  TPHA0L02130 (TPHA_0L02130): hypothetical protein [K07204]
  TPHA0F03570 (TPHA_0F03570): hypothetical protein [K07203; EC 2.7.11.1]
  TPHA0O00710 (TPHA_0O00710): hypothetical protein [K08266]
  TPHA0H00410 (TPHA_0H00410): hypothetical protein [K08269; EC 2.7.11.1]
  TPHA0I03300 (TPHA_0I03300): hypothetical protein [K08331]
  TPHA0A03760 (TPHA_0A03760): hypothetical protein [K08330]
  TPHA0C02680 (TPHA_0C02680): hypothetical protein [K17606]
  TPHA0A03180 (TPHA_0A03180): hypothetical protein [K04382; EC 3.1.3.16]
  TPHA0P00880 (TPHA_0P00880): hypothetical protein [K04382; EC 3.1.3.16]
  TPHA0J01690 (TPHA_0J01690): hypothetical protein [K17907]
  TPHA0O01990 (TPHA_0O01990): hypothetical protein [K17906]
  TPHA0A01250 (TPHA_0A01250): hypothetical protein [K17908]
  TPHA0O01210 (TPHA_0O01210): hypothetical protein [K17908]
  TPHA0A01060 (TPHA_0A01060): hypothetical protein [K08334]
  TPHA0C02310 (TPHA_0C02310): hypothetical protein [K00914; EC 2.7.1.137]
  TPHA0A03700 (TPHA_0A03700): hypothetical protein [K08333; EC 2.7.11.1]
  TPHA0B02660 (TPHA_0B02660): hypothetical protein [K08336]
  TPHA0D01200 (TPHA_0D01200): hypothetical protein [K08339]
  TPHA0A05330 (TPHA_0A05330): hypothetical protein [K08337]
  TPHA0D03650 (TPHA_0D03650): hypothetical protein [K08343]
  TPHA0E00800 (TPHA_0E00800): hypothetical protein [K08341]
  TPHA0P01710 (TPHA_0P01710): hypothetical protein [K08342; EC 3.4.22.-]

The pathway described above: Autophagy - other - Tetrapisispora phaffii
KEGG pathway tpf04136
Class: Cellular Processes > Transport and catabolism

Autophagy is a degradative pathway for the removal of cytoplasmic materials in eukaryotic cells, and is characterized by the formation of a double-membrane structure called the autophagosome, either in a housekeeping capacity or during stress and senescence. The process of autophagy could be divided into several stages: induction, vesicle nucleation, elongation and closure, and fusion and digestion. Most essential autophagic machineries are conserved throughout eukaryotes (see map04140 for animals and map04138 for fungi). This map is for other eukaryotes including plants and protists, where autophagy related genes (ATGs) play similar roles in the life cycle. However, autophagy has been relatively less studied in lower eukaryotes.
